Organism: Arthrobacter crystallopoietes BAB-32. Proteins placed by automatic annotation (unreviewed entries).

Sub-pathway: L-serine from 3-phospho-D-glycerate
Step 1 of 3: phosphoglycerate dehydrogenase (EC 1.1.1.95); 2-oxoglutarate reductase (EC 1.1.1.399). Genes: D477_010144 (N1V2R9)
  (2R)-3-phosphoglycerate + NAD(+) = 3-phosphooxypyruvate + NADH + H(+) [RHEA:12641]
  (R)-2-hydroxyglutarate + NAD(+) = 2-oxoglutarate + NADH + H(+) [RHEA:49612]
Step 2 of 3: phosphoserine transaminase (EC 2.6.1.52). Genes: serC (D477_007544, N1UWR8)
  O-phospho-L-serine + 2-oxoglutarate = 3-phosphooxypyruvate + L-glutamate [RHEA:14329]
  4-(phosphooxy)-L-threonine + 2-oxoglutarate = (R)-3-hydroxy-2-oxo-4-phosphooxybutanoate + L-glutamate [RHEA:16573]
Step 3 of 3: phosphoserine phosphatase (EC 3.1.3.3). Genes: D477_002044 (N1V7G7)
  O-phospho-D-serine + H2O = D-serine + phosphate [RHEA:24873]
  O-phospho-L-serine + H2O = L-serine + phosphate [RHEA:21208]

Pathway: L-serine biosynthesis (amino-acid biosynthesis) in Arthrobacter crystallopoietes BAB-32.
